Organism: Carica papaya
Source: MapMan bin assignment (PLAZA 5.0)

Genes assigned to this bin (2):
- Cpa.g.sc12.73
- Cpa.g.sc34.157

MapMan bin: Phytohormone action > signalling peptides > CRP (cysteine-rich-peptide) category > RALF/RALFL-peptide activity > receptor CrRLK1L chaperone (LLG)
Identifier: 11.10.2.4.3
Parent bin: Phytohormone action > signalling peptides > CRP (cysteine-rich-peptide) category > RALF/RALFL-peptide activity
